Subunit: GGA3
Organism: Homo sapiens

Predicted complexes listed under this subunit:
1. FXYD1, TUSC3, THNSL1, GGA3, NDRG3, UTP11 [hu.MAP2]
2. FXYD1, AARS1, UBE2G2, TUSC3, THNSL1, NDRG1, GGA3, NDRG3, UTP11 [hu.MAP2]